Organism: Bacteroides xylanisolvens. Proteins placed by automatic annotation (unreviewed entries).

Sub-pathway: 2-amino-4-hydroxy-6-hydroxymethyl-7,8-dihydropteridine diphosphate from 7,8-dihydroneopterin triphosphate
Step 3 of 4: dihydroneopterin aldolase (EC 4.1.2.25). Genes: folB (GA574_05185, A0A1Y4VT89)
  7,8-dihydroneopterin = 6-hydroxymethyl-7,8-dihydropterin + glycolaldehyde [RHEA:10540]

Sub-pathway: 5,6,7,8-tetrahydrofolate from 7,8-dihydrofolate
Step 1 of 1: dihydrofolate reductase (EC 1.5.1.3). Genes: GA574_07770 (A0A1I4PC17)
  (6S)-5,6,7,8-tetrahydrofolate + NADP(+) = 7,8-dihydrofolate + NADPH + H(+) [RHEA:15009]

Not placed at a step:
Other members. Genes: GA574_26320 (A0A173YBQ7), folK (GA574_11130, A0A7J5P3V1)

Pathway: tetrahydrofolate biosynthesis (cofactor biosynthesis) in Bacteroides xylanisolvens.
